# Primary Dysautonomias

Organism: Mus musculus
Source: Rat Genome Database disease ontology annotations
Evidence codes: ISO sequence orthology

Disorders of the AUTONOMIC NERVOUS SYSTEM occurring as a primary condition. Manifestations can involve any or all body systems but commonly affect the BLOOD PRESSURE and HEART RATE.

Genes annotated directly (4):
- Col4a1 (collagen, type IV, alpha 1): ISO from ClinVar
- Elp1 (elongator complex protein 1): ISO from ClinVar PMID:25741868
- Il6st (interleukin 6 signal transducer): ISO from ClinVar PMID:17576681
- Tpsab1 (tryptase alpha/beta 1): ISO from CTD PMID:27749843

Further genes annotated to more specific terms (49):
- Abcb1a (ATP-binding cassette, sub-family B member 1A)
- Ambra1 (autophagy/beclin 1 regulator 1)
- Amer1 (APC membrane recruitment 1)
- Aptx (aprataxin)
- Atp2b3 (ATPase, Ca++ transporting, plasma membrane 3)
- Atp5f1b (ATP synthase F1 subunit beta)
- Atxn2 (ataxin 2)
- Atxn7 (ataxin 7)
- Avp (arginine vasopressin)
- Casq2 (calsequestrin 2)
- Coq2 (coenzyme Q2 4-hydroxybenzoate polyprenyltransferase)
- Cyb561 (cytochrome b-561)
- Dbh (dopamine beta hydroxylase)
- Fas (Fas cell surface death receptor)
- Gdnf (glial cell line derived neurotrophic factor)
- Gnas (GNAS complex locus)
- Gnb3 (guanine nucleotide binding protein (G protein), beta 3)
- Hmox1 (heme oxygenase 1)
- Hspa5 (heat shock protein family A (Hsp70) member 5)
- Hspa8 (heat shock protein family A (Hsp70) member 8)
- Hyou1 (hypoxia up-regulated 1)
- Igf2 (insulin-like growth factor 2)
- Klk6 (kallikrein related-peptidase 6)
- Kmt2d (lysine (K)-specific methyltransferase 2D)
- Mapt (microtubule-associated protein tau)
- Mir96 (microRNA 96)
- mt-Nd2 (NADH dehydrogenase 2, mitochondrial)
- Mt3 (metallothionein 3)
- Nhsl2 (NHS like 2)
- Nppb (natriuretic peptide type B)
- Nqo1 (NAD(P)H dehydrogenase, quinone 1)
- Nup62 (nucleoporin 62)
- Oprd1 (opioid receptor, delta 1)
- Oprm1 (opioid receptor, mu 1)
- P4hb (prolyl 4-hydroxylase, beta polypeptide)
- Pde10a (phosphodiesterase 10A)
- Pdia3 (protein disulfide isomerase associated 3)
- Phka1 (phosphorylase kinase alpha 1)
- Pomt2 (protein-O-mannosyltransferase 2)
- Rtl9 (retrotransposon Gag like 9)
- Ryr1 (ryanodine receptor 1, skeletal muscle)
- Slc1a1 (solute carrier family 1 (neuronal/epithelial high affinity glutamate transporter, system Xag), member 1)
- Slc6a2 (solute carrier family 6 (neurotransmitter transporter, noradrenalin), member 2)
- Slc6a6 (solute carrier family 6 (neurotransmitter transporter, taurine), member 6)
- Snca (synuclein, alpha)
- Tbp (TATA box binding protein)
- Tsen54 (tRNA splicing endonuclease subunit 54)
- Vac14 (Vac14 homolog (S. cerevisiae))
- Vcp (valosin containing protein)

Identifier: DOID:9003171
Synonyms: dysautonomia; dysautonomias; primary dysautonomia
Parent terms: is a autonomic nervous system disease
Child terms with annotated genes: familial dysautonomia (1); multiple system atrophy (36); Orthostatic Intolerance (15)
